A KEGG organism pathway
Organism: Staphylococcus piscifermentans (Prokaryotes > Bacteria > Bacilli > Staphylococcus)
Projected from a reference pathway through KEGG orthologs, so not all of it need apply to this organism.
Only part of this genome's gene assignments is listed here.

[Reactions]
* Lactoyl-CoA => (S)-Lactate. Lactoyl-CoA + Acetate <=> (S)-Lactate + Acetyl-CoA (R05508, EC 2.8.3.1). Catalysed by propionate CoA-transferase: fadX (SAMEA4384060_0077).
* 3-Vinylcatechol => 2-Hydroxy-6-oxoocta-2,4,7-trienoate. 3-Vinylcatechol + Oxygen <=> 2-Hydroxy-6-oxoocta-2,4,7-trienoate (R05404, EC 1.13.11.2). Catalysed by catechol 2,3-dioxygenase: catE (SAMEA4384060_1760).

Name of this pathway: Styrene degradation - Staphylococcus piscifermentans
KEGG pathway spic00643
Class: Metabolism > Xenobiotics biodegradation and metabolism
